Secondary metabolism > terpenoids > carotenoid biosynthesis > apocarotenoids
Zostera marina, MapMan bin assignment (PLAZA 5.0)

Identifier: 9.1.6.3
Parent bin: Secondary metabolism > terpenoids > carotenoid biosynthesis
Child terms with annotated genes: Secondary metabolism > terpenoids > carotenoid biosynthesis > apocarotenoids > class-CCD1 carotenoid cleavage dioxygenase (1)

Secondary metabolism > terpenoids > carotenoid biosynthesis > apocarotenoids > class-CCD1 carotenoid cleavage dioxygenase (1):
Zosma01g01740
